Pathway: FoxO signaling pathway - Oncorhynchus masou masou (cherry salmon)
KEGG pathway omm04068
Organism: Oncorhynchus masou masou (cherry salmon) (Eukaryotes > Animals > Fishes > other Teleostei)
The steps and any description are KEGG's general ones. This genome's genes are matched to them by orthology.
Class: Environmental Information Processing > Signal transduction

The forkhead box O (FOXO) family of transcription factors regulates the expression of genes in cellular physiological events including apoptosis, cell-cycle control, glucose metabolism, oxidative stress resistance, and longevity. A central regulatory mechanism of FOXO proteins is phosphorylation by the serine-threonine kinase Akt/protein kinase B (Akt/PKB), downstream of phosphatidylinositol 3-kinase (PI3K), in response to insulin or several growth factors. Phosphorylation at three conserved residues results in the export of FOXO proteins from the nucleus to the cytoplasm, thereby decreasing expression of FOXO target genes. In contrast, the stress-activated c-Jun N-terminal kinase (JNK) and the energy sensing AMP-activated protein kinase (AMPK), upon oxidative and nutrient stress stimuli phosphorylate and activate FoxOs. Aside from PKB, JNK and AMPK, FOXOs are regulated by multiple players through several post-translational modifications, including phosphorylation, but also acetylation, methylation and ubiquitylation.

Interactions and regulation (reference wiring, genes placed by orthology):
* Key: -> activation, -| inhibition, => induced expression, =| repressed expression, --- binding, -+- dissociation, ..> indirect effect, -/- lost interaction, ... state change.
* tgfb5 group (tgfb5, 135544221 [TGFB1], 135546718 [TGFB1], 135550356 [TGFB1], 135519979 [TGFB2], 135522505 [TGFB2], 135508216 [TGFB3], 135525873 [TGFB3], 135530904 [TGFB3], 135530905 [TGFB3], 135557972 [TGFB3]) -> tgfbr2b group (tgfbr2b, 135513461 [TGFBR1], 135517363 [TGFBR1], 135558756 [TGFBR1], 135519271 [TGFBR2], 135547560 [TGFBR2], 135550102 [TGFBR2], 135552399 [TGFBR2])
* tgfbr2b group -> smad3a/smad3b
* ADP -> 135510497 [STK11]/135512754 [STK11]/135558914 [STK11]
* 135510497 [STK11]/135512754 [STK11]/135558914 [STK11] -> prkaa2 group (prkaa2, prkag2a, 135512974 [PRKAA], 135518157 [PRKAA], 135544566 [PRKAA], 135510351 [PRKAB], 135540090 [PRKAB], 135559064 [PRKAB], 135513231 [PRKAG], 135517281 [PRKAG], 135539981 [PRKAG]); foxo3a group (foxo3a, foxo3b, 135509709 [FOXO1], 135505752 [FOXO3], 135507880 [FOXO3], 135522426 [FOXO6]) (phosphorylation)
* prkaa2 group -> foxo3a group (phosphorylation)
* AMP -> 135510497 [STK11]/135512754 [STK11]/135558914 [STK11]
* mapk10 group (mapk10, 135505085 [JNK], 135510803 [JNK], 135512508 [JNK], 135517580 [JNK], 135523884 [JNK], 135526217 [JNK], 135544088 [JNK]) -> foxo3a group (phosphorylation)
* 135542343 [STK4] -> foxo3a group (phosphorylation)
* 135546577 [NLK] group (135546577 [NLK], 135553072 [NLK], 135555973 [NLK], 135556111 [NLK]) -| foxo3a group (phosphorylation)
* 135514959 [IGF1]/135515840 [IGF1]/135533687 [IGF1] -> igf1ra/135524404 [IGF1R]/135554301 [IGF1R]
* igf1ra/135524404 [IGF1R]/135554301 [IGF1R] -> irs1 group (irs1, 135510590 [IRS1], si:ch73-335l21.1, 135548520 [IRS1], 135550625 [IRS1], 135516102 [IRS2], 135519090 [IRS2], 135542437 [IRS2], 135547405 [IRS2])
* irs1 group -> pik3cd group (pik3cd, pik3ca, pik3r1, zgc:158659, 135517190 [PIK3CA_B_D], 135546622 [PIK3CA_B_D], 135553111 [PIK3CA_B_D], 135558441 [PIK3CA_B_D], 135511699 [PIK3R1_2_3], 135511959 [PIK3R1_2_3], 135513189 [PIK3R1_2_3], 135516146 [PIK3R1_2_3], 135524650 [PIK3R1_2_3], 135544655 [PIK3R1_2_3], 135546237 [PIK3R1_2_3], 135556158 [PIK3R1_2_3], 135558527 [PIK3R1_2_3], 135558893 [PIK3R1_2_3])
* pik3cd group -> Phosphatidylinositol-3,4,5-trisphosphate
* Phosphatidylinositol-3,4,5-trisphosphate -> pdpk1b/135523981 [PDPK1]/135555655 [PDPK1]
* pdpk1b/135523981 [PDPK1]/135555655 [PDPK1] -> ikbkb group (ikbkb, 135504732 [IKBKA], 135504995 [IKBKA], 135524022 [IKBKA]); akt3a group (akt3a, akt2, 135505894 [AKT], 135508265 [AKT], 135522408 [AKT], 135525926 [AKT], 135539368 [AKT], 135544085 [AKT], 135546631 [AKT], 135550226 [AKT], 135557668 [AKT]); sgk1 group (sgk1, 135506277 [SGK1], 135520776 [SGK1], 135549737 [SGK1], 135551717 [SGK1], 135504598 [SGK2], 135528049 [SGK2], 135542181 [SGK2], 135517248 [SGK3], 135522843 [SGK3]) (phosphorylation)
* sgk1 group -| foxo3a group (phosphorylation)
* akt3a group -> ikbkb group (phosphorylation)
* akt3a group -| foxo3a group (phosphorylation)
* ikbkb group -| foxo3a group (phosphorylation)
* ikbkb group -| ptenb group (ptenb, 135511031 [PTEN], 135512324 [PTEN], 135523837 [PTEN])
* ptenb group -| Phosphatidylinositol-3,4,5-trisphosphate (dephosphorylation)
* 135538945 [INS]/135545562 [INS]/135547988 [INS] -> insrb group (insrb, 135509425 [INSR], 135556127 [INSR], 135558906 [INSR])
* insrb group -> irs1 group
* 135555122 [HOMER] -> pik3cd group (indirect effect)
* setd7 -| foxo3a group (methylation)
* 135504048 [AGAP2] -> pik3cd group (indirect effect)
* 135511991 [CSNK1E] group (135511991 [CSNK1E], 135523700 [CSNK1E], 135554223 [CSNK1E], 135555548 [CSNK1E]) -> foxo3a group (phosphorylation)
* mapk13 group (mapk13, mapk12b, mapk12a, mapk14a, 135503955 [P38], 135509177 [P38], 135514932 [P38], 135515866 [P38], 135528548 [P38], 135536209 [P38], 135536565 [P38], 135540373 [P38], 135542316 [P38]) -> foxo3a group (phosphorylation)
* 135539869 [CDK2]/135541835 [CDK2] -| foxo3a group (phosphorylation)
* 135556023 [PRMT1]/135556082 [PRMT1] -> foxo3a group (methylation)
* 135536968 [USP7] -| foxo3a group
* foxo3a group => ccnb3 group (ccnb3, 135544495 [CCNB1], 135549106 [CCNB2], 135559146 [CCNB2], 135544128 [CCNB3]); 135509133 [CCND2] group (135509133 [CCND2], 135514942 [CCND2], 135554414 [CCND2], 135555354 [CCND2]); cdkn2; cdkn2d; cdkn1a group (cdkn1a, 135514784 [CDKN1A], 135516000 [CDKN1A], 135541091 [CDKN1A]); plk2b group (plk2b, 135530875 [PLK1], 135530937 [PLK1], 135517066 [PLK2], 135542662 [PLK2], 135514108 [PLK3], 135558695 [PLK3], 135508163 [PLK4], 135525821 [PLK4]); gadd45aa group (gadd45aa, gadd45ga, 135513508 [GADD45], 135538701 [GADD45], 135556254 [GADD45], 135558502 [GADD45]); 135512956 [TNFSF6] group (135512956 [TNFSF6], 135526322 [TNFSF6], 135545190 [TNFSF6], 135555118 [TNFSF6]); bcl2l11/135512248 [BCL2L11]; 135517182 [TNFSF10]/135522778 [TNFSF10]; 135537804 [BNIP3]; 135521877 [ATG12]; cat/135522049 [katE]/135539411 [katE]; sod2; atm; pck1/135517336 [pckA]/135522919 [pckA]; g6pc3 group (g6pc3, 135505048 [G6PC], 135519580 [G6PC], 135523909 [G6PC], 135523910 [G6PC], 135554172 [G6PC], 135555592 [G6PC]); 135512702 [KLF2]/135524596 [KLF2]/135558912 [KLF2]; s1pr1/135512614 [S1PR1]/135512684 [S1PR4]; rag2/135509234 [RAG1]; fbxo32/fbxo25
* egf -> 135512202 [EGFR] group (135512202 [EGFR], 135517289 [EGFR], 135522879 [EGFR], 135558868 [EGFR])
* 135512202 [EGFR] group -> 135523903 [GRB2]
* 135523903 [GRB2] -> 135520912 [SOS]/135525487 [SOS]/135539450 [SOS]
* 135520912 [SOS]/135525487 [SOS]/135539450 [SOS] -> kras group (kras, 135509252 [HRAS], 135524285 [HRAS], 135524248 [KRAS], 135532818 [KRAS], 135532908 [KRAS], 135533006 [KRAS])
* kras group -> raf1a group (raf1a, araf, 135515549 [BRAF], 135534153 [BRAF], 135527979 [RAF1], 135513872 [ARAF])
* raf1a group -> map2k1 group (map2k1, map2k2b, 135512782 [MAP2K2], 135556525 [MAP2K2]) (phosphorylation)
* map2k1 group -> 135507112 [ERK]/135555983 [ERK]/135556099 [ERK] (phosphorylation)
* 135507112 [ERK]/135555983 [ERK]/135556099 [ERK] -| foxo3a group (phosphorylation)

Genes:
* pik3cd (135504359): phosphatidylinositol 4,5-bisphosphate 3-kinase catalytic subunit delta isoform isoform X1 [K00922; EC 2.7.1.153]
* pik3ca (135512926): phosphatidylinositol 4,5-bisphosphate 3-kinase catalytic subunit alpha isoform [K00922; EC 2.7.1.153]
* zgc:158659 (135516529): phosphatidylinositol 4,5-bisphosphate 3-kinase catalytic subunit alpha isoform [K00922; EC 2.7.1.153]
* 135517190: phosphatidylinositol 4,5-bisphosphate 3-kinase catalytic subunit alpha isoform-like [K00922; EC 2.7.1.153]
* 135546622: phosphatidylinositol 4,5-bisphosphate 3-kinase catalytic subunit beta isoform-like [K00922; EC 2.7.1.153]
* 135553111: phosphatidylinositol 4,5-bisphosphate 3-kinase catalytic subunit beta isoform-like [K00922; EC 2.7.1.153]
* 135558441: phosphatidylinositol 4,5-bisphosphate 3-kinase catalytic subunit alpha isoform-like [K00922; EC 2.7.1.153]
* 135505048: glucose-6-phosphatase catalytic subunit 1-like [K01084; EC 3.1.3.9]
* 135519580: glucose-6-phosphatase 2-like isoform X1 [K01084; EC 3.1.3.9]
* g6pc3 (135523590): (RefSeq) glucose-6-phosphatase 3 [K01084; EC 3.1.3.9]
* 135523909: glucose-6-phosphatase catalytic subunit 1-like [K01084; EC 3.1.3.9]
* 135523910: LOW QUALITY PROTEIN: glucose-6-phosphatase catalytic subunit 1-like [K01084; EC 3.1.3.9]
* 135554172: glucose-6-phosphatase catalytic subunit 1-like [K01084; EC 3.1.3.9]
* 135555592: LOW QUALITY PROTEIN: glucose-6-phosphatase catalytic subunit 1-like [K01084; EC 3.1.3.9]
* ptenb (135505137): (RefSeq) phosphatidylinositol 3,4,5-trisphosphate 3-phosphatase and dual-specificity protein phosphatase PTEN isoform X1 [K01110; EC 3.1.3.16, 3.1.3.48, 3.1.3.67]
* 135511031: phosphatidylinositol 3,4,5-trisphosphate 3-phosphatase and dual-specificity protein phosphatase PTEN-like isoform X1 [K01110; EC 3.1.3.16, 3.1.3.48, 3.1.3.67]
* 135512324: phosphatidylinositol 3,4,5-trisphosphate 3-phosphatase and dual-specificity protein phosphatase PTEN-like isoform X1 [K01110; EC 3.1.3.16, 3.1.3.48, 3.1.3.67]
* 135523837: phosphatidylinositol 3,4,5-trisphosphate 3-phosphatase and dual-specificity protein phosphatase PTEN isoform X1 [K01110; EC 3.1.3.16, 3.1.3.48, 3.1.3.67]
* 135517336: phosphoenolpyruvate carboxykinase, cytosolic [GTP]-like [K01596; EC 4.1.1.32]
* 135522919: phosphoenolpyruvate carboxykinase, cytosolic [GTP]-like [K01596; EC 4.1.1.32]
* pck1 (135539544): (RefSeq) phosphoenolpyruvate carboxykinase, cytosolic [GTP] [K01596; EC 4.1.1.32]
* 135539869: cyclin-dependent kinase 2-like [K02206; EC 2.7.11.22]
* 135541835: cyclin-dependent kinase 2 [K02206; EC 2.7.11.22]
* 135511699: phosphoinositide-3-kinase regulatory subunit alpha/beta/delta [K02649]
* 135511959: phosphoinositide-3-kinase regulatory subunit alpha/beta/delta [K02649]
* 135513189: phosphoinositide-3-kinase regulatory subunit alpha/beta/delta [K02649]
* 135516146: phosphoinositide-3-kinase regulatory subunit alpha/beta/delta [K02649]
* pik3r1 (135518066): phosphatidylinositol 3-kinase regulatory subunit alpha isoform X1 [K02649]
* 135524650: phosphoinositide-3-kinase regulatory subunit alpha/beta/delta [K02649]
* 135544655: phosphoinositide-3-kinase regulatory subunit alpha/beta/delta [K02649]
* 135546237: phosphoinositide-3-kinase regulatory subunit alpha/beta/delta [K02649]
* 135556158: phosphoinositide-3-kinase regulatory subunit alpha/beta/delta [K02649]
* 135558527: phosphoinositide-3-kinase regulatory subunit alpha/beta/delta [K02649]
* 135558893: phosphoinositide-3-kinase regulatory subunit alpha/beta/delta [K02649]
* 135509252: GTPase HRas [K02833]
* 135524285: GTPase HRas [K02833]
* 135520912: son of sevenless homolog 1-like isoform X1 [K03099]
* 135525487: son of sevenless homolog 2-like [K03099]
* 135539450: son of sevenless homolog 1-like isoform X1 [K03099]
* cat (135509716): (RefSeq) catalase isoform X1 [K03781; EC 1.11.1.6]
* 135522049: catalase-like [K03781; EC 1.11.1.6]
* 135539411: catalase-like [K03781; EC 1.11.1.6]
* 135548300: F-box and leucine-rich repeat protein 1 (S-phase kinase-associated protein 2) [K03875]
* 135512614: sphingosine 1-phosphate receptor 1 [K04288]
* s1pr1 (135524696): sphingosine 1-phosphate receptor 1 [K04288]
* 135512684: sphingosine 1-phosphate receptor 4-like [K04293]
* egf (135545214): (RefSeq) pro-epidermal growth factor [K04357]
* 135512202: epidermal growth factor receptor-like isoform X1 [K04361; EC 2.7.10.1]
* 135517289: melanoma receptor tyrosine-protein kinase-like [K04361; EC 2.7.10.1]
* 135522879: melanoma receptor tyrosine-protein kinase-like [K04361; EC 2.7.10.1]
* 135558868: epidermal growth factor receptor-like [K04361; EC 2.7.10.1]
* 135523903: growth factor receptor-bound protein 2-like [K04364]
* 135515549: serine/threonine-protein kinase B-raf-like isoform X1 [K04365; EC 2.7.11.1]
* 135534153: serine/threonine-protein kinase B-raf [K04365; EC 2.7.11.1]
* raf1a (135504659): raf-1 proto-oncogene, serine/threonine kinase a isoform X1 [K04366; EC 2.7.11.1]
* 135527979: RAF proto-oncogene serine/threonine-protein kinase-like isoform X1 [K04366; EC 2.7.11.1]
* map2k1 (135556775): (RefSeq) dual specificity mitogen-activated protein kinase kinase 1 [K04368; EC 2.7.12.2]
* map2k2b (135510605): (RefSeq) dual specificity mitogen-activated protein kinase kinase 2b [K04369; EC 2.7.12.2]
* 135512782: dual specificity mitogen-activated protein kinase kinase 2 [K04369; EC 2.7.12.2]
* 135556525: dual specificity mitogen-activated protein kinase kinase 2-like [K04369; EC 2.7.12.2]
* 135507112: mitogen-activated protein kinase 1 [K04371; EC 2.7.11.24]
* 135555983: mitogen-activated protein kinase 1-like [K04371; EC 2.7.11.24]
* 135556099: mitogen-activated protein kinase 1-like [K04371; EC 2.7.11.24]
* 135519271: TGF-beta receptor type-2-like [K04388; EC 2.7.11.30]
* tgfbr2b (135520997): (RefSeq) TGF-beta receptor type-2 [K04388; EC 2.7.11.30]
* 135547560: TGF-beta receptor type-2-like [K04388; EC 2.7.11.30]
* 135550102: TGF-beta receptor type-2-like [K04388; EC 2.7.11.30]
* 135552399: TGF-beta receptor type-2-like [K04388; EC 2.7.11.30]
* 135512956: tumor necrosis factor ligand superfamily member 6-like [K04389]
* 135526322: CD40 ligand-like [K04389]
* 135545190: CD40 ligand-like [K04389]
* 135555118: tumor necrosis factor ligand superfamily member 6-like [K04389]
* 135513508: growth arrest and DNA damage-inducible protein GADD45 gamma-like [K04402]
* gadd45aa (135517732): growth arrest and DNA-damage-inducible, alpha, a [K04402]
* 135538701: growth arrest and DNA damage-inducible protein GADD45 gamma-like [K04402]
* gadd45ga (135544712): growth arrest and DNA-damage-inducible, gamma a [K04402]
* 135556254: growth arrest and DNA damage-inducible protein GADD45 alpha-like [K04402]
* 135558502: growth arrest and DNA damage-inducible protein GADD45 alpha-like [K04402]
* 135542343: serine/threonine kinase 4 [K04411]
* 135505085: mitogen-activated protein kinase 8 isoform X1 [K04440; EC 2.7.11.24]
* 135510803: mitogen-activated protein kinase 8-like isoform X1 [K04440; EC 2.7.11.24]
* 135512508: mitogen-activated protein kinase 8-like isoform X1 [K04440; EC 2.7.11.24]
* 135517580: mitogen-activated protein kinase 10 isoform X1 [K04440; EC 2.7.11.24]
* 135523884: mitogen-activated protein kinase 8-like isoform X1 [K04440; EC 2.7.11.24]
* 135526217: mitogen-activated protein kinase 9-like isoform X1 [K04440; EC 2.7.11.24]
* 135544088: mitogen-activated protein kinase 9-like [K04440; EC 2.7.11.24]
* mapk10 (135548084): mitogen-activated protein kinase 10 isoform X1 [K04440; EC 2.7.11.24]
* 135503955: mitogen-activated protein kinase 14A-like [K04441; EC 2.7.11.24]
* mapk13 (135504504): mitogen-activated protein kinase 13 [K04441; EC 2.7.11.24]
* 135509177: mitogen-activated protein kinase 12-like [K04441; EC 2.7.11.24]
* 135514932: mitogen-activated protein kinase 11-like [K04441; EC 2.7.11.24]
* mapk12b (135515865): mitogen-activated protein kinase 12b [K04441; EC 2.7.11.24]
* 135515866: mitogen-activated protein kinase 11-like isoform X1 [K04441; EC 2.7.11.24]
* mapk12a (135524224): mitogen-activated protein kinase 12 isoform X1 [K04441; EC 2.7.11.24]
* mapk14a (135528540): mitogen-activated protein kinase 14A isoform X1 [K04441; EC 2.7.11.24]
* 135528548: mitogen-activated protein kinase 14A-like [K04441; EC 2.7.11.24]
* 135536209: mitogen-activated protein kinase 14A-like [K04441; EC 2.7.11.24]
* 135536565: mitogen-activated protein kinase 14A-like [K04441; EC 2.7.11.24]
* 135540373: mitogen-activated protein kinase 14A-like [K04441; EC 2.7.11.24]
* 135542316: mitogen-activated protein kinase 14A-like [K04441; EC 2.7.11.24]
* 135505894: RAC-alpha serine/threonine-protein kinase isoform X1 [K04456; EC 2.7.11.1]
* 135508265: RAC-alpha serine/threonine-protein kinase [K04456; EC 2.7.11.1]
* 135522408: RAC-gamma serine/threonine-protein kinase-like [K04456; EC 2.7.11.1]
* akt3a (135523536): RAC-gamma serine/threonine-protein kinase [K04456; EC 2.7.11.1]
* 135525926: RAC-alpha serine/threonine-protein kinase-like [K04456; EC 2.7.11.1]
* 135539368: RAC-gamma serine/threonine-protein kinase-like [K04456; EC 2.7.11.1]
* 135544085: RAC-beta serine/threonine-protein kinase-like [K04456; EC 2.7.11.1]
* 135546631: RAC-beta serine/threonine-protein kinase-like [K04456; EC 2.7.11.1]
* 135550226: RAC-beta serine/threonine-protein kinase-like isoform X1 [K04456; EC 2.7.11.1]
* akt2 (135553129): RAC-beta serine/threonine-protein kinase isoform X1 [K04456; EC 2.7.11.1]
* 135557668: RAC-alpha serine/threonine-protein kinase-like isoform X1 [K04456; EC 2.7.11.1]
* 135504732: inhibitor of nuclear factor kappa-B kinase subunit alpha-like isoform X1 [K04467; EC 2.7.11.10]
* 135504995: inhibitor of nuclear factor kappa-B kinase subunit alpha-like [K04467; EC 2.7.11.10]
* 135524022: inhibitor of nuclear factor kappa-B kinase subunit alpha-like [K04467; EC 2.7.11.10]
* 135546577: serine/threonine-protein kinase NLK [K04468; EC 2.7.11.24]
* 135553072: serine/threonine-protein kinase NLK-like [K04468; EC 2.7.11.24]
* 135555973: serine/threonine-protein kinase NLK2-like [K04468; EC 2.7.11.24]
* 135556111: serine/threonine-protein kinase NLK2-like [K04468; EC 2.7.11.24]
* 135512007: LOW QUALITY PROTEIN: histone acetyltransferase p300-like [K04498; EC 2.3.1.48]
* 135523712: LOW QUALITY PROTEIN: histone acetyltransferase p300-like [K04498; EC 2.3.1.48]
* 135530118: LOW QUALITY PROTEIN: histone lysine acetyltransferase CREBBP-like [K04498; EC 2.3.1.48]
* 135530311: LOW QUALITY PROTEIN: CREB-binding protein-like [K04498; EC 2.3.1.48]
* crebbpa (135535148): CREB-binding protein [K04498; EC 2.3.1.48]
* 135554195: histone acetyltransferase p300-like isoform X1 [K04498; EC 2.3.1.48]
* 135555566: histone acetyltransferase p300-like isoform X1 [K04498; EC 2.3.1.48]
* 135538945: insulin-like [K04526]
* 135545562: insulin-like [K04526]
* 135547988: insulin [K04526]
* 135509425: insulin receptor-like [K04527; EC 2.7.10.1]
* insrb (135513268): (RefSeq) insulin receptor b isoform X1 [K04527; EC 2.7.10.1]
* 135556127: insulin receptor-like isoform X1 [K04527; EC 2.7.10.1]
* 135558906: insulin receptor-like [K04527; EC 2.7.10.1]
* sod2 (135505732): (RefSeq) superoxide dismutase [Mn], mitochondrial [K04564; EC 1.15.1.1]
* 135513461: TGF-beta receptor type-1-like [K04674; EC 2.7.11.30]
* 135517363: TGF-beta receptor type-1-like isoform X1 [K04674; EC 2.7.11.30]
* 135558756: TGF-beta receptor type-1-like isoform X1 [K04674; EC 2.7.11.30]
* cdkn2 (135507096): cyclin-dependent kinase inhibitor 2B [K04685]
* 135517182: tumor necrosis factor ligand superfamily member 10-like [K04721]
* 135522778: tumor necrosis factor ligand superfamily member 10-like [K04721]
* atm (135546508): (RefSeq) serine-protein kinase ATM isoform X1 [K04728; EC 2.7.11.1]
* igf1ra (135509368): (RefSeq) insulin-like growth factor 1a receptor [K05087; EC 2.7.10.1]
* 135524404: insulin-like growth factor 1 receptor [K05087; EC 2.7.10.1]
* 135554301: insulin-like growth factor 1 receptor [K05087; EC 2.7.10.1]
* 135549561: interleukin-6 [K05405]
* il6 (135551931): LOW QUALITY PROTEIN: interleukin-6 [K05405]
* 135528170: LOW QUALITY PROTEIN: interleukin-10-like [K05443]
* il10 (135541275): interleukin-10 [K05443]
* 135514959: insulin-like growth factor I [K05459]
* 135515840: insulin-like growth factor I isoform X1 [K05459]
* 135533687: insulin-like growth factor I [K05459]
* 135544495: G2/mitotic-specific cyclin-B1-like [K05868]
* pdpk1b (135504929): (RefSeq) 3-phosphoinositide-dependent protein kinase 1 [K06276; EC 2.7.11.1]
* 135523981: 3-phosphoinositide-dependent protein kinase 1-like isoform X1 [K06276; EC 2.7.11.1]
* 135555655: 3-phosphoinositide-dependent protein kinase 1-like isoform X1 [K06276; EC 2.7.11.1]
* cdkn2d (135526279): cyclin-dependent kinase inhibitor 2D [K06623]
* 135514784: cyclin-dependent kinase inhibitor 1-like isoform X1 [K06625]
* 135516000: cyclin-dependent kinase inhibitor 1-like isoform X1 [K06625]
* cdkn1a (135540017): cyclin-dependent kinase inhibitor 1 isoform X1 [K06625]
* 135541091: cyclin-dependent kinase inhibitor 1B-like [K06625]
* 135530875: serine/threonine-protein kinase PLK1-like isoform X1 [K06631; EC 2.7.11.21]
* 135530937: serine/threonine-protein kinase PLK1-like isoform X1 [K06631; EC 2.7.11.21]
* 135515567: E3 ubiquitin-protein ligase Mdm2-like [K06643; EC 2.3.2.27]
* 135529147: E3 ubiquitin-protein ligase Mdm2-like [K06643; EC 2.3.2.27]
* 135516102: LOW QUALITY PROTEIN: insulin receptor substrate 2-B-like [K07187]
* 135519090: insulin receptor substrate 2-like [K07187]
* 135542437: insulin receptor substrate 2-like [K07187]
* 135547405: LOW QUALITY PROTEIN: insulin receptor substrate 2-like [K07187]
* 135512974: 5'-AMP-activated protein kinase catalytic subunit alpha-2-like [K07198; EC 2.7.11.31]
* 135518157: LOW QUALITY PROTEIN: 5'-AMP-activated protein kinase catalytic subunit alpha-1-like [K07198; EC 2.7.11.31]
* 135544566: 5'-AMP-activated protein kinase catalytic subunit alpha-1-like [K07198; EC 2.7.11.31]
* prkaa2 (135556345): (RefSeq) 5'-AMP-activated protein kinase catalytic subunit alpha-2 isoform X1 [K07198; EC 2.7.11.31]
* 135510351: 5'-AMP-activated protein kinase subunit beta-2-like [K07199]
* 135540090: 5'-AMP-activated protein kinase subunit beta-1-like [K07199]
* 135559064: 5'-AMP-activated protein kinase subunit beta-2-like [K07199]
* 135513231: 5'-AMP-activated protein kinase subunit gamma-1-like isoform X1 [K07200]
* 135517281: 5'-AMP-activated protein kinase subunit gamma-2-like isoform X1 [K07200]
* prkag2a (135522872): 5'-AMP-activated protein kinase subunit gamma-2a isoform X1 [K07200]
* 135539981: 5'-AMP-activated protein kinase subunit gamma-1-like [K07200]
* 135509709: forkhead box protein O1-A-like [K07201]
* ikbkb (135513966): inhibitor of nuclear factor kappa-B kinase subunit beta isoform X1 [K07209; EC 2.7.11.10]
* 135510497: serine/threonine-protein kinase STK11-like [K07298; EC 2.7.11.1]
* 135512754: serine/threonine-protein kinase STK11-like [K07298; EC 2.7.11.1]
* 135558914: serine/threonine-protein kinase STK11-like isoform X1 [K07298; EC 2.7.11.1]
* kras (135509201): GTPase KRas isoform X1 [K07827]
* 135524248: GTPase KRas [K07827]
* 135532818: GTPase KRas [K07827]
* 135532908: GTPase KRas [K07827]
* 135533006: GTPase KRas [K07827]
* 135521877: ubiquitin-like protein ATG12 [K08336]
* 135513872: serine/threonine-protein kinase A-Raf-like isoform X1 [K08845; EC 2.7.11.1]
* araf (135544059): (RefSeq) serine/threonine-protein kinase A-Raf [K08845; EC 2.7.11.1]
* plk2b (135513990): (RefSeq) serine/threonine-protein kinase PLK2b [K08861; EC 2.7.11.21]
* 135517066: serine/threonine-protein kinase PLK2-like [K08861; EC 2.7.11.21]
* 135542662: serine/threonine-protein kinase PLK2-like [K08861; EC 2.7.11.21]
* 135514108: serine/threonine-protein kinase PLK3-like [K08862; EC 2.7.11.21]
* 135558695: serine/threonine-protein kinase PLK3-like [K08862; EC 2.7.11.21]
* 135508163: serine/threonine-protein kinase PLK4-like [K08863; EC 2.7.11.21]
* 135525821: serine/threonine-protein kinase PLK4-like [K08863; EC 2.7.11.21]
* 135511991: casein kinase I-like [K08960; EC 2.7.11.1]
* 135523700: casein kinase I-like [K08960; EC 2.7.11.1]
* 135554223: casein kinase I [K08960; EC 2.7.11.1]
* 135555548: casein kinase I-like isoform X1 [K08960; EC 2.7.11.1]
* 135505752: forkhead box protein O3 [K09408]
* 135507880: forkhead box protein O3 [K09408]
* foxo3a (135525563): forkhead box protein O3 [K09408]
* foxo3b (135557770): forkhead box protein O3 [K09408]
* 135509133: G1/S-specific cyclin-D2-like isoform X1 [K10151]
* 135514942: G1/S-specific cyclin-D2-like isoform X1 [K10151]
* 135554414: G1/S-specific cyclin-D2-like [K10151]
* 135555354: G1/S-specific cyclin-D2-like [K10151]
* fbxo32 (135520975): F-box protein 25/32 [K10305]
* fbxo25 (135557716): F-box protein 25/32 [K10305]
* 135509234: V(D)J recombination-activating protein 1 [K10628; EC 2.3.2.27]
* rag2 (135509235): recombination-activating protein 2 [K10988]
* 135510824: NAD-dependent protein deacetylase sirtuin-1-like [K11411; EC 2.3.1.286]
* 135512489: NAD-dependent protein deacetylase sirtuin-1-like isoform X1 [K11411; EC 2.3.1.286]
* setd7 (135526379): (RefSeq) histone-lysine N-methyltransferase SETD7 [K11431; EC 2.1.1.364]
* 135556023: protein arginine N-methyltransferase 1 isoform X1 [K11434; EC 2.1.1.319]
* 135556082: protein arginine N-methyltransferase 1-like isoform X1 [K11434; EC 2.1.1.319]
* 135536968: ubiquitin carboxyl-terminal hydrolase 7 isoform X1 [K11838; EC 3.4.19.12]
* 135506277: serine/threonine-protein kinase Sgk1 isoform X1 [K13302; EC 2.7.11.1]
* 135520776: serine/threonine-protein kinase Sgk1-like isoform X1 [K13302; EC 2.7.11.1]
* 135549737: serine/threonine-protein kinase Sgk1-like isoform X1 [K13302; EC 2.7.11.1]
* 135551717: serine/threonine-protein kinase Sgk1-like [K13302; EC 2.7.11.1]
* sgk1 (135558007): (RefSeq) serine/threonine-protein kinase Sgk1 [K13302; EC 2.7.11.1]
* 135504598: serine/threonine-protein kinase Sgk2-like [K13303; EC 2.7.11.1]
* 135528049: serine/threonine-protein kinase Sgk2-like [K13303; EC 2.7.11.1]
* 135542181: serine/threonine-protein kinase Sgk2-like isoform X1 [K13303; EC 2.7.11.1]
* 135517248: serine/threonine-protein kinase Sgk3-like [K13304; EC 2.7.11.1]
* 135522843: serine/threonine-protein kinase Sgk3-like [K13304; EC 2.7.11.1]
* 135544221: transforming growth factor beta-1 proprotein [K13375]
* 135546718: transforming growth factor beta-1 proprotein-like isoform X1 [K13375]
* 135550356: transforming growth factor beta-1 proprotein-like [K13375]
* 135519979: transforming growth factor beta-2 proprotein-like [K13376]
* 135522505: transforming growth factor beta-2 proprotein-like [K13376]
* tgfb5 (135526600): (RefSeq) transforming growth factor beta-2 proprotein [K13376]
* 135508216: transforming growth factor beta-3 proprotein-like [K13377]
* 135525873: transforming growth factor beta-3 proprotein-like [K13377]
* 135530904: transforming growth factor beta-3 proprotein-like [K13377]
* 135530905: transforming growth factor beta-3 proprotein-like [K13377]
* 135557972: transforming growth factor beta-3 proprotein-like [K13377]
* 135555122: homer protein homolog 2-like isoform X1 [K15010]
* 135537804: BCL2/adenovirus E1B 19 kDa protein-interacting protein 3-like isoform X1 [K15464]
* 135510590: insulin receptor substrate 1 [K16172]
* irs1 (135514642): insulin receptor substrate 1 [K16172]
* si:ch73-335l21.1 (135516319): insulin receptor substrate 1 [K16172]
* 135548520: insulin receptor substrate 1 [K16172]
* 135550625: insulin receptor substrate 1 [K16172]
* bcl2l11 (135511128): Bcl-2-like protein 11 [K16341]
* 135512248: Bcl-2-like protein 11 [K16341]
* 135512702: Krueppel-like factor 2 [K17845]
* 135524596: Krueppel-like factor 2 [K17845]
* 135558912: Krueppel-like factor 2 [K17845]
* 135522426: forkhead box protein O6-like [K17847]
* 135504048: arf-GAP with GTPase, ANK repeat and PH domain-containing protein 2-like isoform X1 [K17848]
* 135549106: G2/mitotic-specific cyclin-B2-like [K21770]
* 135559146: G2/mitotic-specific cyclin-B2-like isoform X1 [K21770]
* ccnb3 (135510298): G2/mitotic-specific cyclin-B3 [K21771]
* 135544128: G2/mitotic-specific cyclin-B3 [K21771]
* smad3a (135555318): mothers against decapentaplegic homolog 3 [K23605]
* smad3b (135556772): mothers against decapentaplegic homolog 3 [K23605]
